MapMan bin: Protein modification > phosphorylation > TKL protein kinase superfamily > G-Lectin protein kinase families > protein kinase (SD-2)
Species: Trochodendron aralioides
Database: MapMan bin assignment (PLAZA 5.0)
Identifier: 18.4.1.24.2
Parent bin: Protein modification > phosphorylation > TKL protein kinase superfamily > G-Lectin protein kinase families

Genes assigned to this bin (22):
- TAR369G1021
- TAR374G1693
- TAR375G0374
- TAR381G0198
- TAR383G0295
- TAR410G0004
- TAR482G0002
- TAR625G0393
- TAR625G0529
- TAR626G0246
- TAR626G1748
- TAR627G0198
- TAR627G0404
- TAR627G0471
- TAR627G0518
- TAR628G0712
- TAR629G0237
- TAR629G2722
- TAR633G0714
- TAR633G1085
- TAR633G2477
- TAR636G0407
